GMP biosynthesis in Bacillus spizizenii TU-B-10

Class: Purine metabolism. Proteins placed by automatic annotation (unreviewed entries).

Sub-pathway: GMP from XMP (L-Gln route)
Step 1 of 1: GMP synthase (glutamine-hydrolyzing) (EC 6.3.5.2). Genes: guaA (GYO_0895, G4NU72)
  XMP + L-glutamine + ATP + H2O = GMP + L-glutamate + AMP + diphosphate + 2 H(+) [RHEA:11680]
